IMP biosynthesis via salvage pathway in Rhabdornis inornatus

Class: Purine metabolism. Proteins placed by automatic annotation (unreviewed entries).

Sub-pathway: IMP from hypoxanthine
Step 1 of 1: hypoxanthine phosphoribosyltransferase (EC 2.4.2.8). Genes: Prtfdc1 (RHAINO_R03799, A0A7K9L4Q2)
  IMP + diphosphate = hypoxanthine + 5-phospho-alpha-D-ribose 1-diphosphate [RHEA:17973]
Step 1 of 1: hypoxanthine phosphoribosyltransferase (EC 2.4.2.8). Genes: Hprt1_1 (RHAINO_R12368, A0A7K9LG11)
  IMP + diphosphate = hypoxanthine + 5-phospho-alpha-D-ribose 1-diphosphate [RHEA:17973]
  GMP + diphosphate = guanine + 5-phospho-alpha-D-ribose 1-diphosphate [RHEA:25424]

Not placed at a step:
Other members. Genes: Ampd2_0 (RHAINO_R09623, A0A7K9KYC2), Ampd1 (RHAINO_R12160, A0A7K9L621), Ampd3 (RHAINO_R09880, A0A7K9LQD0)
